Organism: Trifolium pratense
Source: MapMan bin assignment (PLAZA 5.0)

Genes assigned to this bin (1):
- TPR.G38783

MapMan bin: Photosynthesis > photorespiration > aminotransferase activities > glutamate-glyoxylate transaminase
Identifier: 1.3.3.1
Parent bin: Photosynthesis > photorespiration > aminotransferase activities
